Organism: Halomonas eurihalina. Proteins placed by automatic annotation (unreviewed entries).

Member: D-alanine--D-alanine ligase (EC 6.3.2.4). Genes: ddl (FZZ93_13765, A0A5D9CVX6)
  2 D-alanine + ATP = D-alanyl-D-alanine + ADP + phosphate + H(+) [RHEA:11224]
Member: UDP-N-acetylmuramate dehydrogenase (EC 1.3.1.98). Genes: murB (FZZ93_13870, A0A5D9CXZ3)
  UDP-N-acetyl-alpha-D-muramate + NADP(+) = UDP-N-acetyl-3-O-(1-carboxyvinyl)-alpha-D-glucosamine + NADPH + H(+) [RHEA:12248]
Member: glutamate racemase (EC 5.1.1.3). Genes: murI (FZZ93_06285, A0A5D9DA63)
  L-glutamate = D-glutamate [RHEA:12813]
Member: UDP-N-acetylmuramoyl-L-alanine--D-glutamate ligase (EC 6.3.2.9). Genes: murD (FZZ93_13745, A0A5D9CWA1)
  UDP-N-acetyl-alpha-D-muramoyl-L-alanine + D-glutamate + ATP = UDP-N-acetyl-alpha-D-muramoyl-L-alanyl-D-glutamate + ADP + phosphate + H(+) [RHEA:16429]
Member: UDP-N-acetylglucosamine 1-carboxyvinyltransferase (EC 2.5.1.7). Genes: murA (FZZ93_13615, A0A5D9CYF8)
  phosphoenolpyruvate + UDP-N-acetyl-alpha-D-glucosamine = UDP-N-acetyl-3-O-(1-carboxyvinyl)-alpha-D-glucosamine + phosphate [RHEA:18681]
Member: UDP-N-acetylmuramate--L-alanine ligase (EC 6.3.2.8). Genes: murC (FZZ93_13760, A0A5D9CY26)
  UDP-N-acetyl-alpha-D-muramate + L-alanine + ATP = UDP-N-acetyl-alpha-D-muramoyl-L-alanine + ADP + phosphate + H(+) [RHEA:23372]
Member: UDP-N-acetylmuramoyl-L-alanyl-D-glutamate--2,6-diaminopimelate ligase (EC 6.3.2.13). Genes: murE (FZZ93_13730, A0A5D9CVD4)
  UDP-N-acetyl-alpha-D-muramoyl-L-alanyl-D-glutamate + meso-2,6-diaminopimelate + ATP = UDP-N-acetyl-alpha-D-muramoyl-L-alanyl-gamma-D-glutamyl-meso-2,6-diaminopimelate + ADP + phosphate + H(+) [RHEA:23676]
Member: peptidoglycan glycosyltransferase (EC 2.4.99.28). Genes: ftsW (FZZ93_13750, A0A5D9CXX2), FZZ93_09930 (A0A5D9D862), mtgA (FZZ93_08030, A0A5D9D985), rodA (FZZ93_00820, A0A5D9DCA9)
  [GlcNAc-(1->4)-Mur2Ac(oyl-L-Ala-gamma-D-Glu-L-Lys-D-Ala-D-Ala)](n)-di-trans,octa-cis-undecaprenyl diphosphate + beta-D-GlcNAc-(1->4)-Mur2Ac(oyl-L-Ala-gamma-D-Glu-L-Lys-D-Ala-D-Ala)-di-trans,octa-cis-undecaprenyl diphosphate = [GlcNAc-(1->4)-Mur2Ac(oyl-L-Ala-gamma-D-Glu-L-Lys-D-Ala-D-Ala)](n+1)-di-trans,octa-cis-undecaprenyl diphosphate + di-trans,octa-cis-undecaprenyl diphosphate + H(+) [RHEA:23708]
Member: UDP-N-acetylmuramoyl-tripeptide--D-alanyl-D-alanine ligase (EC 6.3.2.10). Genes: murF (FZZ93_13735, A0A5D9CTR6)
  D-alanyl-D-alanine + UDP-N-acetyl-alpha-D-muramoyl-L-alanyl-gamma-D-glutamyl-meso-2,6-diaminopimelate + ATP = UDP-N-acetyl-alpha-D-muramoyl-L-alanyl-gamma-D-glutamyl-meso-2,6-diaminopimeloyl-D-alanyl-D-alanine + ADP + phosphate + H(+) [RHEA:28374]
Member: phospho-N-acetylmuramoyl-pentapeptide-transferase (EC 2.7.8.13). Genes: mraY (FZZ93_13740, A0A5D9CUQ7)
  UDP-N-acetyl-alpha-D-muramoyl-L-alanyl-gamma-D-glutamyl-meso-2,6-diaminopimeloyl-D-alanyl-D-alanine + di-trans,octa-cis-undecaprenyl phosphate = di-trans,octa-cis-undecaprenyl diphospho-N-acetyl-alpha-D-muramoyl-L-alanyl-D-glutamyl-meso-2,6-diaminopimeloyl-D-alanyl-D-alanine + UMP [RHEA:28386]
Member: undecaprenyldiphospho-muramoylpentapeptide beta-N-acetylglucosaminyltransferase (EC 2.4.1.227). Genes: murG (FZZ93_13755, A0A5D9CW58)
  di-trans,octa-cis-undecaprenyl diphospho-N-acetyl-alpha-D-muramoyl-L-alanyl-D-glutamyl-meso-2,6-diaminopimeloyl-D-alanyl-D-alanine + UDP-N-acetyl-alpha-D-glucosamine = di-trans,octa-cis-undecaprenyl diphospho-[N-acetyl-alpha-D-glucosaminyl-(1->4)]-N-acetyl-alpha-D-muramoyl-L-alanyl-D-glutamyl-meso-2,6-diaminopimeloyl-D-alanyl-D-alanine + UDP + H(+) [RHEA:31227]
Other members. Genes: FZZ93_14765 (A0A5D9CR47), ftsI (FZZ93_13725, A0A5D9CV90), murJ (FZZ93_11875, A0A5D9CZD0), FZZ93_00805 (A0A5D9DBQ4), FZZ93_00760 (A0A5D9DBY9), FZZ93_01890 (A0A5D9DCA8), mrdA (FZZ93_00825, A0A5D9DDP4), FZZ93_00750 (A0A5D9DEY9)

Pathway: peptidoglycan biosynthesis (cell wall biogenesis) in Halomonas eurihalina.
